# Chromatin organisation > nucleosome remodeling > SWR1 chromatin remodeling complex > component SWC6

Organism: Chenopodium quinoa
Source: MapMan bin assignment (PLAZA 5.0)

Genes assigned to this bin (2):
- AUR62009671
- AUR62001872

Identifier: 12.4.4.3
Parent bin: Chromatin organisation > nucleosome remodeling > SWR1 chromatin remodeling complex
